One subsystem of Gut microbiome atlas model msp_1077, a genome-scale metabolic model of unclassified Lachnospiraceae (metagenomic species pangenome msp_1077): 10 reactions.
The model file names no subsystems; reactions are grouped by the subsystem or pathway that their identifiers have in BiGG, VMH, KEGG or MetaCyc, so a group may be only a fragment of its pathway.

1. 3-Carboxy-3-hydroxy-4-methylpentanoate 3-methyl-2-oxobutanoate-lyase, EC 2.3.3.13, 4.1.3.12
   H2O + Acetyl-CoA + 3-Methyl-2-oxobutanoate => CoA + H+ + 2-Isopropylmalate  (cytosol)

2. 2-Isopropylmalate hydro-lyase, EC 4.2.1.33
   2-Isopropylmalate <=> H2O + 2-Isopropylmaleate  (cytosol)

3. 3-Isopropylmalate hydro-lyase, EC 4.2.1.33
   3-Isopropylmalate <=> H2O + 2-Isopropylmaleate  (cytosol)

4. (R)-2-Methylmalate hydro-lyase, EC 4.2.1.35
   D-Citramalate <=> H2O + Citraconate  (cytosol)

5. rxn02751
   H2O + Citraconate <=> D-erythro-3-Methylmalate  (cytosol)

6. (R)-2,3-Dihydroxy-3-methylbutanoate:NADP+ oxidoreductase, EC 1.1.1.86
   NADPH + H+ + 2-Oxo-3-hydroxyisovalerate => NADP + 2,3-Dihydroxy-isovalerate  (cytosol)

7. 2-aceto-2-hydroxybutanoate synthase, EC 4.1.3.18
   Pyruvate + H+ + 2-Oxobutyrate => CO2 + 2-Aceto-2-hydroxybutanoate  (cytosol)

8. (S)-2-Aceto-2-hydroxybutanoate:NADP+ oxidoreductase (isomerizing), EC 1.1.1.86, 5.4.99.3
   2-Aceto-2-hydroxybutanoate <=> (R)-3-Hydroxy-3-methyl-2-oxopentanoate  (cytosol)

9. (R)-2,3-Dihydroxy-3-methylpentanoate:NADP+ oxidoreductase, EC 1.1.1.86
   NADPH + H+ + (R)-3-Hydroxy-3-methyl-2-oxopentanoate => NADP + 2,3-Dihydroxy-3-methylvalerate  (cytosol)

10. (R)-2,3-Dihydroxy-3-methylpentanoate hydro-lyase, EC 4.2.1.9
   2,3-Dihydroxy-3-methylvalerate => H2O + 3MOP  (cytosol)

Subsystem: Valine, leucine and isoleucine biosynthesis